Malonyl-CoA biosynthesis in Pirellula staleyi DSM 6068

Class: Lipid metabolism. Proteins placed by automatic annotation (unreviewed entries).

Sub-pathway: malonyl-CoA from acetyl-CoA
Step 1 of 1: biotin carboxylase (EC 6.3.4.14). Genes: Psta_4483 (D2R640)
  N(6)-biotinyl-L-lysyl-[protein] + hydrogencarbonate + ATP = N(6)-carboxybiotinyl-L-lysyl-[protein] + ADP + phosphate + H(+) [RHEA:13501]
Step 1 of 1: acetyl-CoA carboxytransferase (EC 2.1.3.15). Genes: accD (Psta_1417, D2QWY9), accA (Psta_4222, D2R421)
  N(6)-carboxybiotinyl-L-lysyl-[protein] + acetyl-CoA = N(6)-biotinyl-L-lysyl-[protein] + malonyl-CoA [RHEA:54728]
